# Amino sugar and nucleotide sugar metabolism - Mycoplasmopsis columboralis
KEGG pathway mcou00520
Organism: Mycoplasmopsis columboralis (Prokaryotes > Bacteria > Mycoplasmatota > Mycoplasmopsis)
Derived from the reference map by orthology, which does not show that the pathway is active here.
Class: Metabolism > Glycan biosynthesis and metabolism

Reactions
- 1,6-Anhydro-N-acetyl-beta-muramate => N-Acetylmuramic acid 6-phosphate. ATP + 1,6-Anhydro-N-acetyl-beta-muramate + H2O <=> ADP + N-Acetylmuramic acid 6-phosphate (R12755, EC 2.7.1.170). Catalysed by anhydro-N-acetylmuramic acid kinase: anmK_1 (NCTC10179_00131), anmK_2 (NCTC10179_00787).
- alpha-D-Glucose => alpha-D-Glucose 6-phosphate. ATP + alpha-D-Glucose <=> ADP + alpha-D-Glucose 6-phosphate (R01786, EC 2.7.1.2). Catalysed by glucokinase: glcK (NCTC10179_00591).
- D-Glucosamine 6-phosphate => D-Fructose 6-phosphate. D-Glucosamine 6-phosphate + H2O <=> D-Fructose 6-phosphate + Ammonia (R00765, EC 3.5.99.6). Catalysed by glucosamine-6-phosphate deaminase: nagB (NCTC10179_00093).
- N-Acetyl-D-glucosamine 6-phosphate => D-Glucosamine 6-phosphate. N-Acetyl-D-glucosamine 6-phosphate + H2O <=> D-Glucosamine 6-phosphate + Acetate (R02059, EC 3.5.1.25). Catalysed by N-acetylglucosamine-6-phosphate deacetylase: nagA (NCTC10179_00094).
- N-Acetyl-D-glucosamine => N-Acetyl-D-glucosamine 6-phosphate. Protein N(pi)-phospho-L-histidine + N-Acetyl-D-glucosamine <=> Protein histidine + N-Acetyl-D-glucosamine 6-phosphate (R05199, EC 2.7.1.193). Catalysed by sugar PTS system EIIA component: ptsG_2 (NCTC10179_00354).
- N-Acetylmuramic acid 6-phosphate <=> N-Acetyl-D-glucosamine 6-phosphate. (R)-Lactate + N-Acetyl-D-glucosamine 6-phosphate <=> N-Acetylmuramic acid 6-phosphate + H2O (R08555, EC 4.2.1.126). Catalysed by N-acetylmuramic acid 6-phosphate etherase: murQ (NCTC10179_00138).
- N-Acetylmuramate => N-Acetylmuramic acid 6-phosphate. N-Acetylmuramate + Protein N(pi)-phospho-L-histidine <=> N-Acetylmuramic acid 6-phosphate + Protein histidine (R08559, EC 2.7.1.192). Catalysed by sugar PTS system EIIA component: ptsG_2.
- alpha-D-Glucose 6-phosphate <=> beta-D-Fructose 6-phosphate (R02740, EC 5.3.1.9). Catalysed by glucose-6-phosphate isomerase: pgi (NCTC10179_00745).
- alpha-D-Glucose 6-phosphate <=> D-Fructose 6-phosphate (R13199, EC 5.3.1.9). Catalysed by glucose-6-phosphate isomerase: pgi.
- D-Fructose => D-Fructose 6-phosphate. ATP + D-Fructose <=> ADP + D-Fructose 6-phosphate (R00760, EC 2.7.1.4). Catalysed by fructokinase: iolC (NCTC10179_00779).
- D-Glucose => alpha-D-Glucose 6-phosphate. Protein N(pi)-phospho-L-histidine + D-Glucose <=> Protein histidine + alpha-D-Glucose 6-phosphate (R02738, EC 2.7.1.199). Catalysed by sugar PTS system EIIA component: ptsG_2; maltose/glucose PTS system EIICB component: ptsG_3 (NCTC10179_00704); glucose PTS system EIICBA or EIICB component: ptsG_1 (NCTC10179_00043).
